A KEGG organism pathway
Organism: Halobaculum roseum (Prokaryotes > Archaea > Methanobacteriota > Halobaculum)
The steps and any description are KEGG's general ones. This genome's genes are matched to them by orthology.

[Reactions]
* Acetoacetyl-[acp] <=> (3R)-3-Hydroxybutanoyl-[acyl-carrier protein]. (3R)-3-Hydroxybutanoyl-[acyl-carrier protein] + NADP+ <=> Acetoacetyl-[acp] + NADPH + H+ (R04533, EC 1.1.1.100). Catalysed by 3-oxoacyl-[acyl-carrier protein] reductase: K6T36_09575, K6T36_10905.
* 3-Oxohexanoyl-[acp] <=> (3R)-3-Hydroxyhexanoyl-[acyl-carrier protein]. (3R)-3-Hydroxyhexanoyl-[acyl-carrier protein] + NADP+ <=> 3-Oxohexanoyl-[acp] + NADPH + H+ (R04953, EC 1.1.1.100). Catalysed by 3-oxoacyl-[acyl-carrier protein] reductase: K6T36_09575, K6T36_10905.
* 3-Oxooctanoyl-[acp] <=> (3R)-3-Hydroxyoctanoyl-[acyl-carrier protein]. (3R)-3-Hydroxyoctanoyl-[acyl-carrier protein] + NADP+ <=> 3-Oxooctanoyl-[acp] + NADPH + H+ (R04536, EC 1.1.1.100). Catalysed by 3-oxoacyl-[acyl-carrier protein] reductase: K6T36_09575, K6T36_10905.
* 3-Oxodecanoyl-[acp] <=> (3R)-3-Hydroxydecanoyl-[acyl-carrier protein]. (3R)-3-Hydroxydecanoyl-[acyl-carrier protein] + NADP+ <=> 3-Oxodecanoyl-[acp] + NADPH (R04534, EC 1.1.1.100). Catalysed by 3-oxoacyl-[acyl-carrier protein] reductase: K6T36_09575, K6T36_10905.
* 3-Oxododecanoyl-[acp] <=> (3R)-3-Hydroxydodecanoyl-[acyl-carrier protein]. (3R)-3-Hydroxydodecanoyl-[acyl-carrier protein] + NADP+ <=> 3-Oxododecanoyl-[acp] + NADPH + H+ (R04964, EC 1.1.1.100). Catalysed by 3-oxoacyl-[acyl-carrier protein] reductase: K6T36_09575, K6T36_10905.
* 3-Oxotetradecanoyl-[acp] <=> (3R)-3-Hydroxytetradecanoyl-[acyl-carrier protein]. (3R)-3-Hydroxytetradecanoyl-[acyl-carrier protein] + NADP+ <=> 3-Oxotetradecanoyl-[acp] + NADPH + H+ (R04566, EC 1.1.1.100). Catalysed by 3-oxoacyl-[acyl-carrier protein] reductase: K6T36_09575, K6T36_10905.
* 3-Oxohexadecanoyl-[acp] <=> (3R)-3-Hydroxypalmitoyl-[acyl-carrier protein]. (3R)-3-Hydroxypalmitoyl-[acyl-carrier protein] + NADP+ <=> 3-Oxohexadecanoyl-[acp] + NADPH + H+ (R04543, EC 1.1.1.100). Catalysed by 3-oxoacyl-[acyl-carrier protein] reductase: K6T36_09575, K6T36_10905.
* Acetyl-CoA <=> Malonyl-CoA. ATP + Acetyl-CoA + HCO3- <=> ADP + Orthophosphate + Malonyl-CoA (R00742, EC 6.4.1.2). Catalysed by acetyl-CoA/propionyl-CoA/long-chain acyl-CoA carboxylase, biotin carboxylase, biotin carboxyl carrier protein: K6T36_01215.
* Acetyl-CoA + Malonyl-[acyl-carrier protein] => Acetoacetyl-[acp]. Acetyl-CoA + Malonyl-[acyl-carrier protein] <=> Acetoacetyl-[acp] + CoA + CO2 (R10707, EC 2.3.1.180). Catalysed by 3-oxoacyl-[acyl-carrier-protein] synthase III: K6T36_17185.
* Hexadecanoic acid => Palmitoyl-CoA. ATP + Hexadecanoic acid + CoA <=> AMP + Palmitoyl-CoA + Diphosphate (R01280, EC 6.2.1.3). Catalysed by long-chain-fatty-acid---CoA ligase: K6T36_04660, K6T36_08005.
* 3-Oxoacyl-[acyl-carrier protein] <=> (3R)-3-Hydroxyacyl-[acyl-carrier protein]. (3R)-3-Hydroxyacyl-[acyl-carrier protein] + NADP+ <=> 3-Oxoacyl-[acyl-carrier protein] + NADPH + H+ (R02767, EC 1.1.1.100). Catalysed by 3-oxoacyl-[acyl-carrier protein] reductase: K6T36_09575, K6T36_10905.
* 3-Oxostearoyl-[acp] <=> (3R)-3-Hydroxyoctadecanoyl-[acyl-carrier protein]. 3-Oxostearoyl-[acp] + NADPH + H+ <=> (3R)-3-Hydroxyoctadecanoyl-[acyl-carrier protein] + NADP+ (R07763, EC 1.1.1.100). Catalysed by 3-oxoacyl-[acyl-carrier protein] reductase: K6T36_09575, K6T36_10905.
* Long-chain fatty acid => Long-chain acyl-CoA. ATP + Long-chain fatty acid + CoA <=> AMP + Diphosphate + Long-chain acyl-CoA (R00390, EC 6.2.1.3). Catalysed by long-chain-fatty-acid---CoA ligase: K6T36_04660, K6T36_08005.

This pathway is Fatty acid biosynthesis - Halobaculum roseum.
KEGG pathway hre00061
Class: Metabolism > Lipid metabolism

[Modules complete in this genome]
* beta-Oxidation, acyl-CoA synthesis (M00086)
